Purine nucleoside salvage in Enterococcus pallens ATCC BAA-351

Class: Purine metabolism. Proteins placed by automatic annotation (unreviewed entries).

Member: purine-nucleoside phosphorylase (EC 2.4.2.1). Genes: UAU_03317 (R2Q7U3)
  a purine 2'-deoxy-D-ribonucleoside + phosphate = a purine nucleobase + 2-deoxy-alpha-D-ribose 1-phosphate [RHEA:36431]
